Tyrosine, Tryptophan, and Phenylalanine Metabolism in Psychroflexus salarius DSM 25661
Subsystem of EMBL GEMs Psychroflexus salarius DSM 25661, a genome-scale metabolic model of Psychroflexus salarius DSM 25661. It holds 21 reactions and 15 genes.
The model file names no subsystems; reactions are grouped by the subsystem or pathway that their identifiers have in BiGG, VMH, KEGG or MetaCyc, so a group may be only a fragment of its pathway.

1. 3-deoxy-D-arabino-heptulosonate 7-phosphate synthetase (DDPA), EC 2.5.1.54
   D-Erythrose 4-phosphate + H2O + Phosphoenolpyruvate => 2-Dehydro-3-deoxy-D-arabino-heptonate 7-phosphate + Phosphate  (cytosol)
   Genes: WP_073190781.1

2. 3-dehydroquinate synthase (DHQS), EC 4.2.3.4
   2-Dehydro-3-deoxy-D-arabino-heptonate 7-phosphate => 3-Dehydroquinate + Phosphate  (cytosol)
   Genes: WP_073191649.1

3. 3-dehydroquinate dehydratase, irreversible (DHQTi), EC 4.2.1.10
   3-Dehydroquinate => 3-Dehydroshikimate + H2O  (cytosol)
   Genes: WP_073193010.1

4. Shikimate dehydrogenase (SHK3Dr), EC 1.1.1.282
   3-Dehydroshikimate + H+ + Nicotinamide adenine dinucleotide phosphate - reduced <=> Nicotinamide adenine dinucleotide phosphate + Shikimate  (cytosol)
   Genes: WP_073190876.1

5. Shikimate kinase (SHKK), EC 2.7.1.71
   ATP + Shikimate => ADP + H+ + Shikimate 5-phosphate  (cytosol)
   Genes: WP_073192094.1

6. 3-phosphoshikimate 1-carboxyvinyltransferase (PSCVT), EC 2.5.1.19
   Phosphoenolpyruvate + Shikimate 5-phosphate <=> 5-O-(1-Carboxyvinyl)-3-phosphoshikimate + Phosphate  (cytosol)
   Genes: WP_083574437.1

7. Chorismate synthase (CHORS), EC 4.2.3.5
   5-O-(1-Carboxyvinyl)-3-phosphoshikimate => Chorismate + Phosphate  (cytosol)
   Genes: WP_073190448.1

8. Anthranilate synthase (ANS), EC 4.1.3.27
   Chorismate + L-Glutamine => Anthranilate + L-Glutamate + H+ + Pyruvate  (cytosol)
   Genes: WP_073190821.1 or WP_073190826.1 or (WP_073190821.1 and WP_073190823.1)

9. Anthranilate phosphoribosyltransferase (ANPRT), EC 2.4.2.18
   Anthranilate + 5-Phospho-alpha-D-ribose 1-diphosphate => Diphosphate + N-(5-Phospho-D-ribosyl)anthranilate  (cytosol)
   Genes: WP_073190821.1 or WP_073190826.1

10. Phosphoribosylanthranilate isomerase (irreversible) (PRAIi), EC 5.3.1.24
   N-(5-Phospho-D-ribosyl)anthranilate => 1-(2-Carboxyphenylamino)-1-deoxy-D-ribulose 5-phosphate  (cytosol)
   Genes: WP_073190832.1

11. Indole-3-glycerol-phosphate synthase (IGPS), EC 4.1.1.48
   1-(2-Carboxyphenylamino)-1-deoxy-D-ribulose 5-phosphate + H+ => C'-(3-Indolyl)-glycerol 3-phosphate + CO2 + H2O  (cytosol)
   Genes: WP_073190829.1 or WP_073190832.1

12. Tryptophan synthase (indoleglycerol phosphate) (TRPS1), EC 4.2.1.20
   C'-(3-Indolyl)-glycerol 3-phosphate + L-Serine => Glyceraldehyde 3-phosphate + H2O + L-Tryptophan  (cytosol)
   Genes: WP_073190837.1 or (WP_073190834.1 and WP_073190837.1)

13. Tryptophan synthase (indoleglycerol phosphate) (TRPS3), EC 4.2.1.20
   C'-(3-Indolyl)-glycerol 3-phosphate => Glyceraldehyde 3-phosphate + Indole  (cytosol)
   Genes: WP_073190837.1

14. Tryptophan synthase (indole) (TRPS2), EC 4.2.1.20
   Indole + L-Serine => H2O + L-Tryptophan  (cytosol)
   Genes: WP_073190834.1

15. Phenylalanine transaminase (PHETA1), EC 2.6.1.9
   2-Oxoglutarate + L-Phenylalanine <=> L-Glutamate + Phenylpyruvate  (cytosol)
   Genes: WP_073192116.1

16. Tyrosine transaminase (TYRTA), EC 2.6.1.1, 2.6.1.5, 2.6.1.57
   2-Oxoglutarate + L-Tyrosine <=> 3-(4-Hydroxyphenyl)pyruvate + L-Glutamate  (cytosol)
   Genes: WP_073192116.1

17. Indolepyruvate ferredoxin oxidoreductase (phenylpyvurate) (IOR2b)
   Coenzyme A + Phenylpyruvate + Ferredoxin (oxidized form 4:2) <=> CO2 + H+ + Phenylacetyl-CoA + Ferredoxin (reduced form 4:2)  (cytosol)

18. Indolepyruvate ferredoxin oxidoreductase (IORb)
   Coenzyme A + Indolepyruvate + Ferredoxin (oxidized form 4:2) <=> CO2 + H+ + Ferredoxin (reduced form 4:2) + S-2-(indol-3-yl)acetyl-CoA  (cytosol)

19. Chorismate mutase (CHORM), EC 5.4.99.5
   Chorismate => Prephenate  (cytosol)
   Genes: WP_073190781.1

20. Prephenate dehydratase (PPNDH), EC 4.2.1.91
   H+ + Prephenate => CO2 + H2O + Phenylpyruvate  (cytosol)

21. Indole 3 pyruvate decarboxylase (INDPYRD), EC 4.1.1.74
   H+ + Indolepyruvate <=> CO2 + Indole 3 acetaldehyde  (cytosol)